Lipoprotein biosynthesis (N-acyl transfer) in Cellulomonas hominis

Class: Protein modification. Proteins placed by automatic annotation (unreviewed entries).

Member: apolipoprotein N-acyltransferase (EC 2.3.1.269). Genes: lnt (CHO01_24680, A0A511FDV7), lnt (CHO01_36640, A0A511FL12)
  N-terminal S-1,2-diacyl-sn-glyceryl-L-cysteinyl-[lipoprotein] + a glycerophospholipid = N-acyl-S-1,2-diacyl-sn-glyceryl-L-cysteinyl-[lipoprotein] + a 2-acyl-sn-glycero-3-phospholipid + H(+) [RHEA:48228]
